# Sulfur relay system - Bombyx mori (domestic silkworm)
KEGG pathway bmor04122
Organism: Bombyx mori (domestic silkworm) (Eukaryotes > Animals > Insects > Lepidoptera)
Derived from the reference map by orthology, which does not show that the pathway is active here.
Class: Genetic Information Processing > Folding, sorting and degradation

Ubiquitin and ubiquitin-like proteins (Ubls) are signalling messengers that control many cellular functions, such as cell proliferation, apoptosis, and DNA repair. It is suggested that Ub-protein modification evolved from prokaryotic sulfurtransfer systems. Molybdenum cofactor (Moco) and thiamin are sulfur-containing cofactors whose biosynthesis includes a key sulfur transfer step that uses unique sulfur carrier proteins, MoaD and ThiS. Ubiquitin, MoaD, and ThiS are all structurally related proteins whose C-termini are activated through adenylation by homologous E1-like enzymes. s2T biosynthesis may share similar chemistry with Moco and thiamin synthesis. In Saccharomyces cerevisiae, Urm1 and Uba4 function as part of a ubl protein conjugation system, though they have sequence homology to bacterial sulfur-transfer enzymes and the ability to function in sulfur transfer.

[Interactions and regulation (reference wiring, genes placed by orthology)]
Key: -> activation, -| inhibition, => induced expression, =| repressed expression, --- binding, -+- dissociation, ..> indirect effect, -/- lost interaction, ... state change.
Ctu1 -> Ctu2
Nfs1 -> Uba4
Urm1 -> Uba4
Mocs2B --- Uba4

[Genes]
Nfs1 (101742614): cysteine desulfurase, mitochondrial [K04487; EC 2.8.1.7]
Urm1 (733109): ubiquitin-related modifier 1 homolog [K12161]
Uba4 (101737191): adenylyltransferase and sulfurtransferase MOCS3 [K11996; EC 2.7.7.80, 2.8.1.11]
Ctu1 (101740306): cytoplasmic tRNA 2-thiolation protein 1 isoform X1 [K14168; EC 2.7.7.-]
Ctu2 (101747220): cytoplasmic tRNA 2-thiolation protein 2 [K14169]
Mocs2B (101736222): molybdopterin synthase catalytic subunit isoform X1 [K03635; EC 2.8.1.12]
